# Cell cycle organisation > mitosis and meiosis > meiotic recombination > meiotic crossover > class I interference-sensitive crossover pathway > pachytene checkpoint protein (PCH2/CRC1)

Organism: Lotus japonicus
Source: MapMan bin assignment (PLAZA 5.0)

Genes assigned to this bin (1):
- Lj1g0021386

Identifier: 13.3.5.5.1.7
Parent bin: Cell cycle organisation > mitosis and meiosis > meiotic recombination > meiotic crossover > class I interference-sensitive crossover pathway
